A KEGG organism pathway
Organism: Mycolicibacterium tokaiense (Prokaryotes > Bacteria > Actinomycetota > Mycolicibacterium)
The steps and any description are KEGG's general ones. This genome's genes are matched to them by orthology.

## Reactions
  2-Hydroxy-2,4-pentadienoate => 4-Hydroxy-2-oxopentanoate. 2-Hydroxy-2,4-pentadienoate + H2O <=> 4-Hydroxy-2-oxopentanoate (R02601, EC 4.2.1.80). Catalysed by 2-keto-4-pentenoate hydratase: MTOK_22740.
  4-Hydroxy-2-oxopentanoate => Pyruvate + Acetaldehyde. Acetaldehyde + Pyruvate <=> 4-Hydroxy-2-oxopentanoate (R00750, EC 4.1.3.39). Catalysed by 4-hydroxy 2-oxovalerate aldolase: MTOK_07660, bphI-2 (MTOK_22760).
  Acetaldehyde => Acetyl-CoA. Acetaldehyde + CoA + NAD+ <=> Acetyl-CoA + NADH + H+ (R00228, EC 1.2.1.10). Catalysed by acetaldehyde dehydrogenase: MTOK_07650, mhpF (MTOK_22750).

The pathway described above: Dioxin degradation - Mycolicibacterium tokaiense
KEGG pathway mty00621
Class: Metabolism > Xenobiotics biodegradation and metabolism

Dioxins and dioxin-like compounds, including PCDDs, PCDFs and PCBs, are persistent organic pollutants (POPs) that are resistant to environmental degradation. However, POPs can be degraded by certain microorganisms with acquisition of a novel set of enzymes, such as biphenyl degradation by Paraburkholderia xenovorans LB400 involving four novel enzymes encoded in operon-like structures. DDT, another POP, and carbazol are also known to be degraded in similar pathways.
